Folate biosynthesis in Couchioplanes caeruleus TL65

Genome GCF_023499255.1 (Actinomycetota); 8 of 9 orthologous groups present.

- FolE, GTP cyclohydrolase I (COG0302; EC 3.5.4.16): COUCH_RS02555 (WP_249613532.1, 224 aa), COUCH_RS16645 (WP_249612994.1, 198 aa)
- NIF3, GTP cyclohydrolase II (COG0327; EC 3.5.4.16): COUCH_RS30720 (WP_249608692.1, 289 aa)
- PhoA, Alkaline phosphatase (COG1785; EC 3.1.3.1): COUCH_RS05875 (WP_249611080.1, 422 aa)
- FolB, Dihydroneopterin aldolase (COG1539; EC 4.1.2.25): COUCH_RS02630 (WP_249610510.1, 119 aa)
- FolK, 7,8-dihydro-6-hydroxymethylpterin-pyrophosphokinase (COG0801; EC 2.7.6.3): COUCH_RS02635 (WP_249610511.1, 175 aa)
- FolP, Dihydropteroate synthase (COG0294; EC 2.5.1.15): COUCH_RS02625 (WP_249613536.1, 271 aa), COUCH_RS23650 (WP_249607378.1, 294 aa)
- FolC, Folylpolyglutamate synthase/Dihydrofolate synthase (COG0285; EC 6.3.2.12;EC 6.3.2.17): COUCH_RS32050 (WP_249608926.1, 441 aa)
- FolA, Dihydrofolate reductase (COG0262; EC 1.5.1.3): COUCH_RS09180 (WP_275980084.1, 157 aa), COUCH_RS15735 (WP_249612825.1, 185 aa), COUCH_RS16505 (WP_249612969.1, 191 aa), COUCH_RS20065 (WP_249606714.1, 190 aa), COUCH_RS28490 (WP_249608297.1, 196 aa), COUCH_RS30120 (WP_249608585.1, 218 aa), COUCH_RS30805 (WP_249608706.1, 193 aa), COUCH_RS30850 (WP_249608712.1, 177 aa), COUCH_RS32920 (WP_249609072.1, 186 aa), COUCH_RS38380 (WP_249610010.1, 204 aa)
Not found in this genome: FolE2 (COG1469)
